Lipopolysaccharide biosynthesis in Marinobacter vulgaris

Class: Bacterial outer membrane biogenesis. Proteins placed by automatic annotation (unreviewed entries).

Member: 3-deoxy-8-phosphooctulonate synthase (EC 2.5.1.55). Genes: kdsA (DIT71_06315, A0A2V3ZKQ8)
  D-arabinose 5-phosphate + phosphoenolpyruvate + H2O = 3-deoxy-alpha-D-manno-2-octulosonate-8-phosphate + phosphate [RHEA:14053]
Member: Kdo2-lipid IVA acyltransferase (EC 2.3.1.241). Genes: lpxL (DIT71_15595, A0A2V3ZK73)
  an alpha-Kdo-(2->4)-alpha-Kdo-(2->6)-lipid IVA + a fatty acyl-[ACP] = an alpha-Kdo-(2->4)-alpha-Kdo-(2->6)-(acyl)-lipid IVA + holo-[ACP] [RHEA:69396]
